MapMan bin: Nucleotide metabolism > pyrimidines > de novo biosynthesis
Species: Saccharum spontaneum
Database: MapMan bin assignment (PLAZA 5.0)
Identifier: 6.2.1
Parent bin: Nucleotide metabolism > pyrimidines
Child terms with annotated genes: Nucleotide metabolism > pyrimidines > de novo biosynthesis > carbamoyl phosphate synthetase heterodimer (3); Nucleotide metabolism > pyrimidines > de novo biosynthesis > aspartate transcarbamoylase (4); Nucleotide metabolism > pyrimidines > de novo biosynthesis > dihydroorotase (3); Nucleotide metabolism > pyrimidines > de novo biosynthesis > dihydroorotate dehydrogenase (2); Nucleotide metabolism > pyrimidines > de novo biosynthesis > UMP synthase (1); Nucleotide metabolism > pyrimidines > de novo biosynthesis > CTP synthetase (10)

Nucleotide metabolism > pyrimidines > de novo biosynthesis > carbamoyl phosphate synthetase heterodimer (3):
- Sspon.03G0012910-1A
- Sspon.03G0012910-3C
- Sspon.03G0012910-2B

Nucleotide metabolism > pyrimidines > de novo biosynthesis > aspartate transcarbamoylase (4):
Sspon.06G0008210-3D Sspon.06G0008230-1A Sspon.06G0008230-1P Sspon.06G0008230-2B

Nucleotide metabolism > pyrimidines > de novo biosynthesis > dihydroorotase (3):
Sspon.03G0031240-2C, Sspon.03G0031240-3D, Sspon.03G0031240-1B

Nucleotide metabolism > pyrimidines > de novo biosynthesis > dihydroorotate dehydrogenase (2):
- Sspon.05G0000910-2C
- Sspon.05G0000910-3D

Nucleotide metabolism > pyrimidines > de novo biosynthesis > UMP synthase (1):
- Sspon.03G0027870-1B

Nucleotide metabolism > pyrimidines > de novo biosynthesis > CTP synthetase (10):
Sspon.02G0028480-1A Sspon.02G0028480-2C Sspon.03G0010050-1A Sspon.03G0010050-3D Sspon.03G0032520-1B Sspon.03G0032520-2C Sspon.03G0032520-3D Sspon.07G0001680-1A Sspon.07G0001680-2B Sspon.07G0001680-3D
